Pathway: Butanoate metabolism - Sulfuriferula nivalis
KEGG pathway sniv00650
Organism: Sulfuriferula nivalis (Prokaryotes > Bacteria > Betaproteobacteria > Sulfuriferula)
Derived from the reference map by orthology, which does not show that the pathway is active here.
Only part of this genome's gene assignments is listed here.
Class: Metabolism > Carbohydrate metabolism

## GABA (gamma-Aminobutyrate) shunt (module M00027, partly present)
1) L-Glutamate => 4-Aminobutanoate. Reaction R00261.
2) 4-Aminobutanoate <=> Succinate semialdehyde. 4-Aminobutanoate + 2-Oxoglutarate <=> Succinate semialdehyde + L-Glutamate (R01648, EC 2.6.1.19). Catalysed by 4-aminobutyrate aminotransferase: gabT (SFSGTM_03310).
3) Succinate semialdehyde => Succinate. Succinate semialdehyde + NAD+ + H2O <=> Succinate + NADH + H+ (R00713, EC 1.2.1.16). Catalysed by succinate-semialdehyde dehydrogenase / glutarate-semialdehyde dehydrogenase: blcA (SFSGTM_03290). Alternatively: Succinate semialdehyde + NADP+ + H2O <=> Succinate + NADPH + H+ (R00714, EC 1.2.1.16, 1.2.1.79). Catalysed by succinate-semialdehyde dehydrogenase / glutarate-semialdehyde dehydrogenase: blcA.

## Further reactions
- Acetoacetate <=> (R)-3-Hydroxybutanoate. (R)-3-Hydroxybutanoate + NAD+ <=> Acetoacetate + NADH + H+ (R01361, EC 1.1.1.30). Catalysed by 3-hydroxybutyrate dehydrogenase: SFSGTM_14070.
- Succinate <=> Fumarate. Quinone + Succinate <=> Hydroquinone + Fumarate (R02164, EC 1.3.5.1). Catalysed by succinate dehydrogenase flavoprotein subunit: SFSGTM_03590; succinate dehydrogenase iron-sulfur subunit: sdhB (SFSGTM_03600); succinate dehydrogenase cytochrome b subunit: sdhC (SFSGTM_03570); succinate dehydrogenase membrane anchor subunit: sdhD (SFSGTM_03580).
- Pyruvate => (S)-2-Acetolactate. (S)-2-Acetolactate + CO2 <=> 2 Pyruvate (R00226, EC 2.2.1.6). Catalysed by acetolactate synthase I/II/III large subunit: ilvB_1 (SFSGTM_01700), ilvB_2 (SFSGTM_24630); acetolactate synthase I/III small subunit: ilvH (SFSGTM_24620).
